UDP-alpha-D-xylose biosynthesis in Bordetella genomosp. 11

Class: Nucleotide-sugar biosynthesis. Proteins placed by automatic annotation (unreviewed entries).

Other members. Genes: CAL28_24085 (A0A261UKV8)
